MLL4 and MLL3 complexes regulate expression of PPARG target genes in adipogenesis and hepatic steatosis

Organism: Caenorhabditis elegans
Source: Reactome R-CEL-9841922

Inferred computationally, by protein orthology, from the curated human pathway; names of forms and residue numbers follow that pathway's proteins.

Parent pathway: Epigenetic regulation of adipogenesis genes by MLL3 and MLL4 complexes

Evidence (PubMed): 19583951, 36093518, 18981474, 26980160, 19047629, 27806304, 18372346, 27171244, 30335158

Steps in order:

Step 1. ABL1 binds PPARG2
Reaction: p-Y226,Y393-ABL1 (abl-1) + Homologues of PPARG => p-Y226,Y393-ABL1:PPARG2
Takes place in: nucleoplasm
Where:
  p-Y226,Y393-ABL1 (abl-1): with O4'-phospho-L-tyrosine at 226, O4'-phospho-L-tyrosine at 393
  Homologues of PPARG = any of sex-1, nhr-2, nhr-7, nhr-85(1-505)
  p-Y226,Y393-ABL1:PPARG2 = complex of p-Y226,Y393-ABL1 (abl-1), Homologues of PPARG
Evidence (PubMed): 25368164
Leads to: step 2

Step 2. ABL1 phosphorylates PPARG2
Reaction: 2 ATP + p-Y226,Y393-ABL1:PPARG2 => Homologues of p-Y78,Y102-PPARG2 + 2 ADP + p-Y226,Y393-ABL1 (abl-1)
Takes place in: nucleoplasm
Catalyst: p-Y226,Y393-ABL1:PPARG2, protein tyrosine kinase activity (active unit: p-Y226,Y393-ABL1 (abl-1)) (EC 2.7.10.2)
Where:
  Homologues of p-Y78,Y102-PPARG2 = any of phospho-sex-1, phospho-nhr-2, phospho-nhr-7, phospho-nhr-85
  phospho-sex-1: with O4'-phospho-L-tyrosine at 78, O4'-phospho-L-tyrosine at 102
  phospho-nhr-2: with O4'-phospho-L-tyrosine at 78, O4'-phospho-L-tyrosine at 102
  phospho-nhr-7: with O4'-phospho-L-tyrosine at 78, O4'-phospho-L-tyrosine at 102
  phospho-nhr-85: with O4'-phospho-L-tyrosine at 78, O4'-phospho-L-tyrosine at 102
Evidence (PubMed): 27806304, 25368164

Members (5): abl-1, nhr-2, nhr-7, nhr-85, sex-1